Organism: Oligella urethralis DNF00040. Proteins placed by automatic annotation (unreviewed entries).

Member: D-alanine--D-alanine ligase (EC 6.3.2.4). Genes: ddl (HMPREF2130_01415, A0A096BG85)
  2 D-alanine + ATP = D-alanyl-D-alanine + ADP + phosphate + H(+) [RHEA:11224]
Member: UDP-N-acetylmuramate dehydrogenase (EC 1.3.1.98). Genes: murB (HMPREF2130_04840, A0A095Z8P2)
  UDP-N-acetyl-alpha-D-muramate + NADP(+) = UDP-N-acetyl-3-O-(1-carboxyvinyl)-alpha-D-glucosamine + NADPH + H(+) [RHEA:12248]
Member: UDP-N-acetylmuramoyl-L-alanine--D-glutamate ligase (EC 6.3.2.9). Genes: murD (HMPREF2130_01395, A0A095ZCP8)
  UDP-N-acetyl-alpha-D-muramoyl-L-alanine + D-glutamate + ATP = UDP-N-acetyl-alpha-D-muramoyl-L-alanyl-D-glutamate + ADP + phosphate + H(+) [RHEA:16429]
Member: UDP-N-acetylglucosamine 1-carboxyvinyltransferase (EC 2.5.1.7). Genes: murA (HMPREF2130_06285, A0A095Z7B3)
  phosphoenolpyruvate + UDP-N-acetyl-alpha-D-glucosamine = UDP-N-acetyl-3-O-(1-carboxyvinyl)-alpha-D-glucosamine + phosphate [RHEA:18681]
Member: UDP-N-acetylmuramate--L-alanine ligase (EC 6.3.2.8). Genes: murC (HMPREF2130_01410, A0A095ZBV7)
  UDP-N-acetyl-alpha-D-muramate + L-alanine + ATP = UDP-N-acetyl-alpha-D-muramoyl-L-alanine + ADP + phosphate + H(+) [RHEA:23372]
Member: UDP-N-acetylmuramoyl-L-alanyl-D-glutamate--2,6-diaminopimelate ligase (EC 6.3.2.13); UDP-N-acetylmuramoyl-tripeptide--D-alanyl-D-alanine ligase (EC 6.3.2.10). Genes: murE (HMPREF2130_01385, A0A096BG80)
  UDP-N-acetyl-alpha-D-muramoyl-L-alanyl-D-glutamate + meso-2,6-diaminopimelate + ATP = UDP-N-acetyl-alpha-D-muramoyl-L-alanyl-gamma-D-glutamyl-meso-2,6-diaminopimelate + ADP + phosphate + H(+) [RHEA:23676]
  D-alanyl-D-alanine + UDP-N-acetyl-alpha-D-muramoyl-L-alanyl-gamma-D-glutamyl-meso-2,6-diaminopimelate + ATP = UDP-N-acetyl-alpha-D-muramoyl-L-alanyl-gamma-D-glutamyl-meso-2,6-diaminopimeloyl-D-alanyl-D-alanine + ADP + phosphate + H(+) [RHEA:28374]
Member: peptidoglycan glycosyltransferase (EC 2.4.99.28). Genes: HMPREF2130_05685 (A0A095Z7B7), mrdB (HMPREF2130_06370, A0A096AIA6), HMPREF2130_00485 (A0A096BHR1)
  [GlcNAc-(1->4)-Mur2Ac(oyl-L-Ala-gamma-D-Glu-L-Lys-D-Ala-D-Ala)](n)-di-trans,octa-cis-undecaprenyl diphosphate + beta-D-GlcNAc-(1->4)-Mur2Ac(oyl-L-Ala-gamma-D-Glu-L-Lys-D-Ala-D-Ala)-di-trans,octa-cis-undecaprenyl diphosphate = [GlcNAc-(1->4)-Mur2Ac(oyl-L-Ala-gamma-D-Glu-L-Lys-D-Ala-D-Ala)](n+1)-di-trans,octa-cis-undecaprenyl diphosphate + di-trans,octa-cis-undecaprenyl diphosphate + H(+) [RHEA:23708]
Member: phospho-N-acetylmuramoyl-pentapeptide-transferase (EC 2.7.8.13). Genes: mraY (HMPREF2130_01390, A0A095ZBJ7)
  UDP-N-acetyl-alpha-D-muramoyl-L-alanyl-gamma-D-glutamyl-meso-2,6-diaminopimeloyl-D-alanyl-D-alanine + di-trans,octa-cis-undecaprenyl phosphate = di-trans,octa-cis-undecaprenyl diphospho-N-acetyl-alpha-D-muramoyl-L-alanyl-D-glutamyl-meso-2,6-diaminopimeloyl-D-alanyl-D-alanine + UMP [RHEA:28386]
Member: undecaprenyldiphospho-muramoylpentapeptide beta-N-acetylglucosaminyltransferase (EC 2.4.1.227). Genes: murG (HMPREF2130_01405, A0A096ANE0)
  di-trans,octa-cis-undecaprenyl diphospho-N-acetyl-alpha-D-muramoyl-L-alanyl-D-glutamyl-meso-2,6-diaminopimeloyl-D-alanyl-D-alanine + UDP-N-acetyl-alpha-D-glucosamine = di-trans,octa-cis-undecaprenyl diphospho-[N-acetyl-alpha-D-glucosaminyl-(1->4)]-N-acetyl-alpha-D-muramoyl-L-alanyl-D-glutamyl-meso-2,6-diaminopimeloyl-D-alanyl-D-alanine + UDP + H(+) [RHEA:31227]
Other members. Genes: murJ (HMPREF2130_09115, A0A095Z3R8), mrdA (HMPREF2130_06365, A0A095Z7W3), ftsI (HMPREF2130_01380, A0A095ZBV3), HMPREF2130_06940 (A0A096BB70)

Pathway: peptidoglycan biosynthesis (cell wall biogenesis) in Oligella urethralis DNF00040.
